Coenzyme metabolism > tetrapyrrol biosynthesis > 5-aminolevulinic acid formation > glutamyl-tRNA reductase regulation > regulatory factor (FLU)
Tarenaya hassleriana, MapMan bin assignment (PLAZA 5.0)

Identifier: 7.12.1.3.1
Parent bin: Coenzyme metabolism > tetrapyrrol biosynthesis > 5-aminolevulinic acid formation > glutamyl-tRNA reductase regulation

Genes assigned to this bin (1):
- THA.LOC104822665
